Pathway: Arachidonic acid metabolism - Lupinus angustifolius (narrow-leaved blue lupine)
KEGG pathway lang00590
Organism: Lupinus angustifolius (narrow-leaved blue lupine) (Eukaryotes > Plants > Eudicots > Pea family)
The steps and any description are KEGG's general ones. This genome's genes are matched to them by orthology.
Class: Metabolism > Lipid metabolism

Reactions
* Phosphatidylcholine <=> Arachidonate. Phosphatidylcholine + H2O <=> 1-Acyl-sn-glycero-3-phosphocholine + Arachidonate (R01317, EC 3.1.1.4). Catalysed by secretory phospholipase A2: 109351106, 109358080, 109332456; TAG lipase / steryl ester hydrolase / phospholipase A2 / LPA acyltransferase: 109348192, 109337240, 109341517.
* Prostaglandin H2 <=> Prostaglandin E2 (R02265, EC 5.3.99.3). Catalysed by microsomal prostaglandin-E synthase 2: 109327973, 109340063, 109340064, 109343074.
* Prostaglandin E2 => Prostaglandin F2alpha. Prostaglandin F2alpha + NADP+ <=> Prostaglandin E2 + NADPH + H+ (R02581, EC 1.1.1.184, 1.1.1.189). Catalysed by carbonyl reductase 1: 109340831, 109361997, 109362223, 109326482, 109340991, 109337255, 109349784.
* Leukotriene A4 => Leukotriene B4. Leukotriene A4 + H2O <=> Leukotriene B4 (R03057, EC 3.3.2.6). Catalysed by leukotriene-A4 hydrolase: 109354475.
* Leukotriene C4 => Leukotriene D4. Leukotriene C4 + H2O <=> Leukotriene D4 + L-Glutamate (R09875, EC 3.4.19.14). Catalysed by gamma-glutamyltranspeptidase / glutathione hydrolase / leukotriene-C4 hydrolase: 109357607, 109357608, 109351088, 109328195.
